Organism: Cenchrus purpureus
Source: MapMan bin assignment (PLAZA 5.0)

Genes assigned to this bin (6):
GWHGAORA008814, GWHGAORA063637, GWHGAORA020734, GWHGAORA047478, GWHGAORA028729, GWHGAORA057846

MapMan bin: Vesicle trafficking > post-Golgi trafficking > clathrin coated vesicle (CCV) machinery > clathrin triskelion structure > light chain
Identifier: 22.3.1.1.2
Parent bin: Vesicle trafficking > post-Golgi trafficking > clathrin coated vesicle (CCV) machinery > clathrin triskelion structure
